Ubiquinone and other terpenoid-quinone biosynthesis in Shewanella hanedai
Subsystem of Shewanella_hanedai_NWS_MAG_00004__testmultiplegenomes_RAST_fbamodel_SEED_model (TheMEMOLab/SalmonMicrobialGenomeAtlas_SMGA), a genome-scale metabolic model of Shewanella hanedai. It holds 15 reactions and 14 genes.
The model file names no subsystems; reactions are grouped by the subsystem or pathway that their identifiers have in BiGG, VMH, KEGG or MetaCyc, so a group may be only a fragment of its pathway.

reaction | equation | compartment | EC | gene rule | PMID
rxn03397_c0 | S-Adenosyl-L-methionine + 2-Octaprenyl-6-methoxy-1,4-benzoquinone -> S-Adenosyl-homocysteine + H+ + 2-Octaprenyl-3-methyl-6-methoxy-1,4-benzoquinone | cytosol_0 | 2.1.1.201 | Shewanella_hanedai_NWS_MAG_00004__testmultiplegenomes.RAST.CDS.2259 | -
rxn11946_c0: 3-demethylubiquinone-9 3-o-methyltransferase | S-Adenosyl-L-methionine + 2-Octaprenyl-3-methyl-5-hydroxy-6-methoxy-1,4-benzoquinone <-> S-Adenosyl-homocysteine + H+ + Ubiquinone-8 | cytosol_0 | 2.1.1.64 | Shewanella_hanedai_NWS_MAG_00004__testmultiplegenomes.RAST.CDS.343 or Shewanella_hanedai_NWS_MAG_00004__testmultiplegenomes.RAST.CDS.343 | -
rxn03395_c0: S adenosyl L methionine 3 all trans octaprenylbenzene 1 2 diol 2 O methyltransferase | S-Adenosyl-L-methionine + 2-Octaprenyl-6-hydroxyphenol <-> S-Adenosyl-homocysteine + H+ + 2-Octaprenyl-6-methoxyphenol | cytosol_0 | 2.1.1.222 | Shewanella_hanedai_NWS_MAG_00004__testmultiplegenomes.RAST.CDS.343 or Shewanella_hanedai_NWS_MAG_00004__testmultiplegenomes.RAST.CDS.343 | -
rxn04139_c0: 2 Octaprenyl 3 methyl 6 methoxy 1 4 benzoquinone NADPH2 oxygen oxidoreductase | NADPH + O2 + H+ + 2-Octaprenyl-3-methyl-6-methoxy-1,4-benzoquinone -> H2O + NADP + 2-Octaprenyl-3-methyl-5-hydroxy-6-methoxy-1,4-benzoquinone | cytosol_0 | 1.14.13.- | Shewanella_hanedai_NWS_MAG_00004__testmultiplegenomes.RAST.CDS.1233 | -
rxn00527_c0: L-Tyrosine:2-oxoglutarate aminotransferase | 2-Oxoglutarate + L-Tyrosine <-> L-Glutamate + p-hydroxyphenylpyruvate | cytosol_0 | 2.6.1.1, 2.6.1.5, 2.6.1.57 | Shewanella_hanedai_NWS_MAG_00004__testmultiplegenomes.RAST.CDS.1976 or Shewanella_hanedai_NWS_MAG_00004__testmultiplegenomes.RAST.CDS.803 | -
rxn01827_c0: 4 Hydroxyphenylpyruvate oxygen oxidoreductase hydroxylating decarboxylating | O2 + p-hydroxyphenylpyruvate -> CO2 + Homogentisate | cytosol_0 | 1.13.11.27 | Shewanella_hanedai_NWS_MAG_00004__testmultiplegenomes.RAST.CDS.2378 | -
rxn00966_c0: chorismate pyruvate-lyase (4-hydroxybenzoate-forming) | Chorismate -> Pyruvate + 4-Hydroxybenzoate | cytosol_0 | 4.1.3.40 | Shewanella_hanedai_NWS_MAG_00004__testmultiplegenomes.RAST.CDS.1953 | -
rxn03893_c0: all trans octaprenyl diphosphate 4 hydroxybenzoate 3 octaprenyltransferase | 4-Hydroxybenzoate + Farnesylfarnesylgeraniol -> PPi + 3-Octaprenyl-4-hydroxybenzoate + H+ | cytosol_0 | 2.5.1.-, 2.5.1.39 | unknown gene | -
rxn03393_c0: 3 octaprenyl 4 hydroxybenzoate carboxy lyase | H+ + 3-Octaprenyl-4-hydroxybenzoate -> CO2 + 2-Octaprenylphenol | cytosol_0 | 4.1.1.- | Shewanella_hanedai_NWS_MAG_00004__testmultiplegenomes.RAST.CDS.157 | -
rxn01258_c0: Chorismate hydroxymutase | Chorismate <-> Isochorismate | cytosol_0 | 5.4.4.2, 5.4.99.6 | Shewanella_hanedai_NWS_MAG_00004__testmultiplegenomes.RAST.CDS.1147 | -
rxn11702_c0: 2 succinyl 5 enolpyruvyl 6 hydroxy 3 cyclohexene 1 carboxylate synthase | 2-Oxoglutarate + H+ + Isochorismate -> CO2 + 2-Succinyl-5-enolpyruvyl-6-hydroxy-3-cyclohexene-1-carboxylate | cytosol_0 | 2.2.1.9 | Shewanella_hanedai_NWS_MAG_00004__testmultiplegenomes.RAST.CDS.2591 | -
rxn11703_c0: 2-succinyl-6-hydroxy-2,4-cyclohexadiene-1-carboxylate synthase | 2-Succinyl-5-enolpyruvyl-6-hydroxy-3-cyclohexene-1-carboxylate -> Pyruvate + SHCHC | cytosol_0 | 4.2.99.20 | Shewanella_hanedai_NWS_MAG_00004__testmultiplegenomes.RAST.CDS.2590 | -
rxn02832_c0: 1R 6R 6 hydroxy 2 succinylcyclohexa 2 4 diene 1 carboxylate hydrolyase 2 succinylbenzoate forming | SHCHC -> H2O + Succinylbenzoate | cytosol_0 | 4.2.1.113 | Shewanella_hanedai_NWS_MAG_00004__testmultiplegenomes.RAST.CDS.2589 | -
rxn02831_c0: O-Succinylbenzoate:CoA ligase (AMP-forming) | ATP + CoA + Succinylbenzoate -> PPi + AMP + H+ + Succinylbenzoyl-CoA | cytosol_0 | 6.2.1.26 | Shewanella_hanedai_NWS_MAG_00004__testmultiplegenomes.RAST.CDS.2588 | -
rxn05024_c0: 4 2 carboxyphenyl 4 oxobutanoyl CoA dehydratase cyclizing | H+ + Succinylbenzoyl-CoA -> H2O + 1,4-Dihydroxy-2-naphthoyl-CoA | cytosol_0 | 4.1.3.36 | Shewanella_hanedai_NWS_MAG_00004__testmultiplegenomes.RAST.CDS.1423 | -